Oxidative phosphorylation in Roseivivax marinus

Class: Energy metabolism. Proteins placed by automatic annotation (unreviewed entries).

Member: cytochrome-c oxidase (EC 7.1.1.9). Genes: ATO8_10178 (W4HKI0), ATO8_08621 (W4HKJ4), ATO8_07751 (W4HKZ3)
  4 Fe(II)-[cytochrome c] + O2 + 8 H(+)(in) = 4 Fe(III)-[cytochrome c] + 2 H2O + 4 H(+)(out) [RHEA:11436]
Other members. Genes: ATO8_10193 (W4HLE3)
